Organism: Glycine soja
Source: PlantRegMap
Method: promoter scan with the factor's binding motif, no further support

Genes with the motif in their promoter (667):
glysoja_025144, glysoja_017507, glysoja_040855, glysoja_035055, glysoja_011728, glysoja_010634, glysoja_036397, glysoja_022772, glysoja_007449, glysoja_020478, glysoja_002872, glysoja_009226, glysoja_013857, glysoja_006485, glysoja_044389, glysoja_034733, glysoja_000916, glysoja_013400, glysoja_027758, glysoja_041885, glysoja_034467, glysoja_003242, glysoja_023739, glysoja_012435, glysoja_049943,
glysoja_003607, glysoja_025746, glysoja_042603, glysoja_008806, glysoja_007047, glysoja_019250, glysoja_034556, glysoja_038191, glysoja_012454, glysoja_042624, glysoja_029430, glysoja_037783, glysoja_029408, glysoja_031396, glysoja_003311, glysoja_015244, glysoja_010602, glysoja_009848, glysoja_010899, glysoja_025321, glysoja_020988, glysoja_004866, glysoja_004705, glysoja_018921, glysoja_013321,
glysoja_049792, glysoja_002695, glysoja_017970, glysoja_006861, glysoja_033027, glysoja_023857, glysoja_006864, glysoja_001221, glysoja_033912, glysoja_042696, glysoja_025026, glysoja_029672, glysoja_025680, glysoja_040056, glysoja_000546, glysoja_015523, glysoja_047285, glysoja_040552, glysoja_028537, glysoja_047761, glysoja_012743, glysoja_020073, glysoja_014204, glysoja_019469, glysoja_036455,
glysoja_035994, glysoja_007809, glysoja_044307, glysoja_048379, glysoja_027805, glysoja_006069, glysoja_028919, glysoja_037261, glysoja_036823, glysoja_031117, glysoja_008353, glysoja_046046, glysoja_034039, glysoja_018846, glysoja_030944, glysoja_024663, glysoja_050285, glysoja_036846, glysoja_012662, glysoja_009304, glysoja_033750, glysoja_010946, glysoja_016146, glysoja_010186, glysoja_002392,
glysoja_040628, glysoja_012869, glysoja_039559, glysoja_013711, glysoja_022971, glysoja_018825, glysoja_016003, glysoja_032066, glysoja_049973, glysoja_010047, glysoja_021741, glysoja_044452, glysoja_041587, glysoja_029345, glysoja_007776, glysoja_036965, glysoja_034461, glysoja_009602, glysoja_020992, glysoja_046558, glysoja_000918, glysoja_023328, glysoja_016387, glysoja_001634, glysoja_020726,
glysoja_030986, glysoja_032362, glysoja_027030, glysoja_004237, glysoja_039118, glysoja_010217, glysoja_018649, glysoja_012001, glysoja_008112, glysoja_045557, glysoja_035162, glysoja_003123, glysoja_001577, glysoja_027325, glysoja_034763, glysoja_036448, glysoja_008941, glysoja_047834, glysoja_047135, glysoja_007426, glysoja_012991, glysoja_031624, glysoja_020325, glysoja_048839, glysoja_025808,
glysoja_008501, glysoja_015439, glysoja_039661, glysoja_029349, glysoja_029680, glysoja_032118, glysoja_000505, glysoja_011528, glysoja_022169, glysoja_010988, glysoja_032495, glysoja_000976, glysoja_049039, glysoja_010357, glysoja_013696, glysoja_045991, glysoja_020463, glysoja_017218, glysoja_024756, glysoja_035439, glysoja_038594, glysoja_003757, glysoja_001313, glysoja_000528, glysoja_029585,
glysoja_036454, glysoja_020101, glysoja_002914, glysoja_041221, glysoja_013094, glysoja_035329, glysoja_041980, glysoja_045701, glysoja_036172, glysoja_020218, glysoja_036161, glysoja_037680, glysoja_006075, glysoja_039889, glysoja_035093, glysoja_026473, glysoja_008181, glysoja_036687, glysoja_011988, glysoja_007573, glysoja_008674, glysoja_034355, glysoja_049062, glysoja_037788, glysoja_013686,
glysoja_046505, glysoja_001183, glysoja_002550, glysoja_045663, glysoja_033198, glysoja_026724, glysoja_012508, glysoja_027428, glysoja_008786, glysoja_041147, glysoja_033239, glysoja_039249, glysoja_033318, glysoja_002193, glysoja_021907, glysoja_016649, glysoja_012402, glysoja_024849, glysoja_018017, glysoja_040303, glysoja_029438, glysoja_019413, glysoja_020924, glysoja_000241, glysoja_040627,
glysoja_017823, glysoja_034529, glysoja_016272, glysoja_044957, glysoja_031990, glysoja_024400, glysoja_043653, glysoja_047437, glysoja_017132, glysoja_042898, glysoja_036440, glysoja_029208, glysoja_010734, glysoja_047881, glysoja_029887, glysoja_029306, glysoja_033947, glysoja_037486, glysoja_041489, glysoja_023859, glysoja_004833, glysoja_038855, glysoja_040162, glysoja_022165, glysoja_020734,
glysoja_022531, glysoja_043084, glysoja_016020, glysoja_040449, glysoja_015600, glysoja_008741, glysoja_032531, glysoja_047188, glysoja_046399, glysoja_046609, glysoja_038754, glysoja_002694, glysoja_024785, glysoja_031683, glysoja_012190, glysoja_011080, glysoja_042731, glysoja_041190, glysoja_022129, glysoja_031412, glysoja_012141, glysoja_028541, glysoja_045235, glysoja_038020, glysoja_003727,
glysoja_006439, glysoja_021286, glysoja_010147, glysoja_048695, glysoja_015938, glysoja_011631, glysoja_041715, glysoja_001816, glysoja_031212, glysoja_048963, glysoja_008685, glysoja_037762, glysoja_029523, glysoja_016317, glysoja_028742, glysoja_011830, glysoja_028814, glysoja_039073, glysoja_040340, glysoja_025866, glysoja_028750, glysoja_027893, glysoja_040943, glysoja_042626, glysoja_033105,
glysoja_017759, glysoja_003009, glysoja_005609, glysoja_019362, glysoja_027915, glysoja_018032, glysoja_028121, glysoja_006702, glysoja_034262, glysoja_037624, glysoja_038761, glysoja_016606, glysoja_006867, glysoja_023076, glysoja_039081, glysoja_048626, glysoja_040540, glysoja_002340, glysoja_001646, glysoja_041596, glysoja_023828, glysoja_037083, glysoja_025475, glysoja_011771, glysoja_049091,
glysoja_024738, glysoja_022739, glysoja_032918, glysoja_029692, glysoja_001546, glysoja_036528, glysoja_006590, glysoja_010896, glysoja_016137, glysoja_033679, glysoja_013734, glysoja_013771, glysoja_005321, glysoja_042595, glysoja_046266, glysoja_041653, glysoja_023807, glysoja_001725, glysoja_038000, glysoja_000742, glysoja_037063, glysoja_046313, glysoja_027483, glysoja_042189, glysoja_037317,
glysoja_012761, glysoja_007846, glysoja_047414, glysoja_039543, glysoja_034265, glysoja_042280, glysoja_032378, glysoja_040456, glysoja_018400, glysoja_012671, glysoja_044170, glysoja_014690, glysoja_038268, glysoja_015418, glysoja_044502, glysoja_033689, glysoja_012623, glysoja_007283, glysoja_003155, glysoja_000327, glysoja_014241, glysoja_036684, glysoja_020659, glysoja_028419, glysoja_019008,
glysoja_029068, glysoja_048919, glysoja_039994, glysoja_005065, glysoja_020054, glysoja_014132, glysoja_041823, glysoja_050179, glysoja_002421, glysoja_017505, glysoja_044992, glysoja_010629, glysoja_037634, glysoja_023031, glysoja_010878, glysoja_001777, glysoja_047785, glysoja_018451, glysoja_035524, glysoja_019087, glysoja_047403, glysoja_043128, glysoja_036173, glysoja_033333, glysoja_001934,
glysoja_019501, glysoja_048417, glysoja_022340, glysoja_042783, glysoja_030051, glysoja_043333, glysoja_037302, glysoja_046699, glysoja_027677, glysoja_021166, glysoja_028813, glysoja_034626, glysoja_044224, glysoja_014217, glysoja_025948, glysoja_022248, glysoja_008198, glysoja_048937, glysoja_014273, glysoja_010037, glysoja_023009, glysoja_011646, glysoja_036309, glysoja_000518, glysoja_029137,
glysoja_001069, glysoja_042713, glysoja_031903, glysoja_044055, glysoja_035077, glysoja_013176, glysoja_008059, glysoja_048411, glysoja_010191, glysoja_014728, glysoja_029402, glysoja_006359, glysoja_013764, glysoja_009118, glysoja_038253, glysoja_013525, glysoja_017642, glysoja_031994, glysoja_029709, glysoja_022604, glysoja_043618, glysoja_014045, glysoja_012964, glysoja_033213, glysoja_013450,
glysoja_037299, glysoja_013648, glysoja_037855, glysoja_039560, glysoja_048241, glysoja_038215, glysoja_020235, glysoja_025837, glysoja_006882, glysoja_002452, glysoja_005501, glysoja_042666, glysoja_040235, glysoja_009402, glysoja_050094, glysoja_011768, glysoja_049426, glysoja_004908, glysoja_004587, glysoja_013399, glysoja_049817, glysoja_028362, glysoja_034257, glysoja_049188, glysoja_045588,
glysoja_030940, glysoja_044009, glysoja_038270, glysoja_047186, glysoja_019293, glysoja_023984, glysoja_028337, glysoja_049069, glysoja_006308, glysoja_035139, glysoja_036654, glysoja_009849, glysoja_029016, glysoja_048451, glysoja_007853, glysoja_010479, glysoja_026524, glysoja_045633, glysoja_016068, glysoja_009937, glysoja_033106, glysoja_039535, glysoja_019363, glysoja_037654, glysoja_037563,
glysoja_026385, glysoja_008809, glysoja_047336, glysoja_049649, glysoja_039217, glysoja_027753, glysoja_025493, glysoja_008764, glysoja_010376, glysoja_033369, glysoja_011935, glysoja_031604, glysoja_018555, glysoja_023398, glysoja_035357, glysoja_001113, glysoja_003550, glysoja_037736, glysoja_028376, glysoja_034127, glysoja_032893, glysoja_005521, glysoja_046568, glysoja_013327, glysoja_021068,
glysoja_046408, glysoja_031487, glysoja_038395, glysoja_042430, glysoja_025226, glysoja_045850, glysoja_038820, glysoja_045548, glysoja_010783, glysoja_047649, glysoja_033028, glysoja_029467, glysoja_044658, glysoja_045284, glysoja_045538, glysoja_018103, glysoja_005431, glysoja_028004, glysoja_003608, glysoja_002653, glysoja_009083, glysoja_049339, glysoja_035597, glysoja_026337, glysoja_019374,
glysoja_017120, glysoja_043209, glysoja_043916, glysoja_008329, glysoja_034740, glysoja_020244, glysoja_035567, glysoja_027940, glysoja_031205, glysoja_042105, glysoja_049787, glysoja_022908, glysoja_018709, glysoja_002130, glysoja_050276, glysoja_014737, glysoja_011718, glysoja_008349, glysoja_047340, glysoja_030117, glysoja_025042, glysoja_016755, glysoja_005785, glysoja_022982, glysoja_049229,
glysoja_049807, glysoja_011153, glysoja_024002, glysoja_011919, glysoja_017154, glysoja_038596, glysoja_044123, glysoja_040044, glysoja_004648, glysoja_049745, glysoja_021225, glysoja_046508, glysoja_006122, glysoja_009064, glysoja_002204, glysoja_042082, glysoja_040778, glysoja_032311, glysoja_010236, glysoja_035352, glysoja_010989, glysoja_020892, glysoja_039927, glysoja_030171, glysoja_044196,
glysoja_044699, glysoja_046836, glysoja_037120, glysoja_049600, glysoja_017101, glysoja_049784, glysoja_042923, glysoja_000730, glysoja_039759, glysoja_024505, glysoja_016781, glysoja_033508, glysoja_001075, glysoja_009669, glysoja_012693, glysoja_028332, glysoja_048884, glysoja_010193, glysoja_050354, glysoja_010966, glysoja_015282, glysoja_049274, glysoja_040385, glysoja_002883, glysoja_041680,
glysoja_017080, glysoja_012389, glysoja_040320, glysoja_024454, glysoja_002556, glysoja_031529, glysoja_046014, glysoja_039551, glysoja_004126, glysoja_013190, glysoja_045197, glysoja_040669, glysoja_021882, glysoja_002817, glysoja_043723, glysoja_037421, glysoja_002824, glysoja_035236, glysoja_031686, glysoja_031893, glysoja_029247, glysoja_039429, glysoja_007988, glysoja_050369, glysoja_024324,
glysoja_008896, glysoja_034126, glysoja_005391, glysoja_010543, glysoja_048113, glysoja_007653, glysoja_050181, glysoja_012204, glysoja_030179, glysoja_035912, glysoja_047337, glysoja_035413, glysoja_029017, glysoja_020735, glysoja_029765, glysoja_046233, glysoja_037193

Regulon: glysoja_004341 targets
